# Retinol metabolism - Cetorhinus maximus (basking shark)
KEGG pathway cmam00830
Organism: Cetorhinus maximus (basking shark)
The steps and any description are KEGG's general ones. This genome's genes are matched to them by orthology.
Only part of this genome's gene assignments is listed here.
Class: Metabolism > Metabolism of cofactors and vitamins

[Reactions]
* Retinal => Retinoate. Retinal + NAD+ + H2O <=> Retinoate + NADH + H+ (R02123, EC 1.2.1.36). Catalysed by retinal dehydrogenase: aldh1a3 (144668440), LOC144674977 (144674977), LOC144695973 (144695973).
* 9-cis-Retinal => 9-cis-Retinoic acid. 9-cis-Retinal + NAD+ + H2O <=> 9-cis-Retinoic acid + NADH + H+ (R08385, EC 1.2.1.36). Catalysed by retinal dehydrogenase: aldh1a3, LOC144674977, LOC144695973.
* Retinyl ester => 11-cis-Retinol. Retinyl ester + H2O <=> 11-cis-Retinol + Fatty acid (R08388, EC 3.1.1.64). Catalysed by retinoid isomerohydrolase / lutein isomerase: LOC144692426 (144692426).
